A pathway in Equus caballus.

Interactions (the order is not curated; it follows the arrows of the diagram):
1. cell -> cell
2. cell -> cell (dashed line)

Also drawn, without a connecting line: WNT7A (LOC111768287); WNT3; WNT3A; WNT5A; FZD1; FZD3; LRP6; CCND1; NEUROG2; NEUROD1; PROX1

Genes and proteins (11): LOC111768287, WNT3, WNT3A, WNT5A, FZD1, FZD3, CCND1, NEUROG2, NEUROD1, PROX1, LRP6

Pathway name: Wnt signaling in adult hippocampal neurogenesis
Equus caballus pathway, WikiPathways WP5536
This pathway was inferred from Homo sapiens pathway WP5536.gpml (WP5536_r140904) with a 100.0% conversion rate.
Classified as: neuronal stem cell; neuroblast (sensu Vertebrata); neuron

The adult hippocampus generates new neurons in the dentate gyrus of the hippocampus.  Type 1 neural stem cells (NSCs) undergo asymmetric division to generate type 2 progenitor cells (subtypes 2a and 2b), which further differentiate into type 3 cells or neuroblasts.  These neuroblasts then mature into immature neurons, eventually developing into fully mature granule cells.  The lower panel shows the timeframes during which Wnt ligands, Frizzled (FZD) receptors, co-receptors, downstream Wnt signaling pathways, and Wnt target genes are active (refer to main text for specifics). Abbreviations: DG: dentate gyrus, ML: molecular layer, GCL: granule cell layer, SGZ: subgranular zone.

Inspired by Figure 1 in Arredondo.

Linked pathways: Wnt / B-catenin; Wnt / Ca2+; Wnt / PCP
Diagram labels: CA1; Mature neuron; Hippocampus; Immature neuron; Neural stem cell; Intermediate progenitor cell; Neuroblast; SGZ; Type 1; Type 2a; Type 2b; Type 3; Wnt ligands; FZD receptors and co-receptors; Wnt signaling cascades; Wnt target genes
References:
- Arredondo SB et al. (2020) Role of Wnt Signaling in Adult Hippocampal Neurogenesis in Health and Disease. Front Cell Dev Biol. PMID 33042988